Carbohydrate-active enzymes of one genome, by CAZy family (locus or protein name [GenBank protein]).
Glycoside Hydrolases (GH) in 79 proteins; GlycosylTransferases (GT) in 46 proteins; Polysaccharide Lyases (PL) in 5 proteins; Carbohydrate Esterases (CE) in 12 proteins; Carbohydrate-Binding Modules (CBM) in 21 proteins

GH1 (2): DS731_05220 [AYA63447.1]; DS731_01445 [AYA62776.1]
GH2 (2): DS731_16530 [AYA65498.1]; DS731_19605 [AYA66687.1]
GH2+CBM57 (1): DS731_00640 [AYA62626.1]
GH3 (6): DS731_01105 [AYA62711.1]; DS731_05215 [AYA63446.1]; DS731_00665 [AYA66408.1]; DS731_16565 (fragment) [AYA66629.1]; DS731_20110 [AYA66129.1]; DS731_17565 [AYA65679.1]
GH5+CBM13 (1): DS731_20270 [AYA66704.1]
GH5+CBM6 (1): DS731_20255 [AYA66154.1]
GH8 (2): DS731_17710 [AYA65705.1]; DS731_08045 [AYA63953.1]
GH10 (2): DS731_16560 [AYA66628.1]; DS731_16135 [AYA66622.1]
GH13 (6): DS731_18175 [AYA65788.1]; DS731_10500 [AYA64399.1]; DS731_11580 [AYA64593.1]; DS731_10480 [AYA64395.1]; DS731_13805 [AYA65004.1]; DS731_10510 [AYA64401.1]
GH16+CBM115+CBM115+CBM115 (1): DS731_05175 [AYA63440.1]
GH23 (2): DS731_03320 [AYA63110.1]; DS731_06215 [AYA63629.1]
GH23+CBM50+CBM50+CBM50 (1): DS731_13450 [AYA64936.1]
GH28 (2): DS731_01775 [AYA62835.1]; DS731_08210 [AYA63985.1]
GH30 (1): DS731_20260 [AYA66155.1]
GH31 (1): DS731_12535 [AYA64766.1]
GH35 (1): DS731_12540 [AYA64767.1]
GH37 (1): DS731_17100 [AYA65599.1]
GH42 (1): DS731_17580 [AYA66649.1]
GH43 (6): DS731_20415 [AYA66707.1]; DS731_20440 [AYA66187.1]; DS731_20435 [AYA66186.1]; DS731_20400 [AYA66181.1]; DS731_20395 [AYA66180.1]; DS731_16585 [AYA65507.1]
GH43+CBM13+CBM13 (1): DS731_20450 [AYA66189.1]
GH43+CBM91 (4): DS731_01490 [AYA62783.1]; DS731_01095 [AYA62709.1]; DS731_01485 [AYA66416.1]; DS731_01785 [AYA66421.1]
GH43+CE12 (1): DS731_18905 [AYA65915.1]
GH51 (1): DS731_20445 [AYA66188.1]
GH67 (1): DS731_16575 [AYA65505.1]
GH73 (1): DS731_06310 [AYA66495.1]
GH77 (1): DS731_09600 [AYA64225.1]
GH89 (1): DS731_01635 [AYA62808.1]
GH95 (1): DS731_12550 [AYA64769.1]
GH97 (1): DS731_20490 [AYA66196.1]
GH103 (2): DS731_19145 [AYA66678.1]; DS731_13760 [AYA64997.1]
GH105 (2): DS731_01790 [AYA62836.1]; DS731_18950 [AYA66676.1]
GH106 (2): DS731_01100 [AYA62710.1]; DS731_01455 [AYA62778.1]
GH108 (1): DS731_17780 [AYA65717.1]
GH115 (2): DS731_16525 [AYA66627.1]; DS731_11080 [AYA64506.1]
GH144 (1): DS731_16840 [AYA65552.1]
GH146 (1): DS731_20410 [AYA66182.1]
GH147 (1): DS731_19615 [AYA66688.1]
GH159 (1): DS731_18900 [AYA66674.1]
GH171 (1): DS731_18335 [AYA65816.1]
GH186 (1): DS731_20950 [AYA66722.1]
GH195 (1): DS731_01715 [AYA62823.3]
GHnc (5): DS731_07120 [AYA66509.1]; DS731_11235 [AYA64535.1]; DS731_22455 [QBX05452.1]; DS731_09710 [AYA64247.1]; DS731_11875 (MltG) [AYA64647.1]
GT1 (1): DS731_02205 [AYA62914.1]
GT2 (16): DS731_00590 [AYA62618.1]; DS731_02695 [AYA63002.1]; DS731_00390 [AYA62587.1]; DS731_04815 [AYA63381.1]; DS731_00595 [AYA62619.1]; DS731_00410 [AYA62591.1]; DS731_02735 [AYA63010.1]; DS731_19070 [AYA65944.1]; DS731_20945 [AYA66274.1]; DS731_05995 [AYA66490.1]; DS731_20090 [AYA66126.1]; DS731_17720 (BcsA) [AYA65707.1]; DS731_16720 [AYA65532.1]; DS731_06425 [AYA63669.1]; DS731_06430 [AYA63670.1]; DS731_06000 [AYA63591.1]
GT2+GT4 (1): DS731_02705 (fragment) [AYA63004.1]
GT4 (10): DS731_01735 [AYA62827.1]; DS731_04790 [AYA63376.1]; DS731_01730 [AYA62826.1]; DS731_02670 [AYA62997.1]; DS731_00400 (fragment) [AYA62589.1]; DS731_04800 [AYA63378.1]; DS731_19205 [AYA65969.1]; DS731_14870 [AYA65193.1]; DS731_14445 [AYA65119.1]; DS731_14875 [AYA65194.1]
GT5 (1): DS731_19410 [AYA66006.1]
GT9 (2): DS731_00310 [AYA62574.1]; DS731_19200 [AYA66679.1]
GT19 (1): DS731_06170 [AYA63621.1]
GT28 (1): DS731_15625 (MurG) [AYA65331.1]
GT30 (1): DS731_19195 [AYA65968.1]
GT35 (1): DS731_13100 [AYA66586.1]
GT51 (2): DS731_18775 [AYA65892.1]; DS731_19105 (MrcB) [AYA65951.1]
GT81 (1): DS731_11575 [AYA64592.1]
GT119 (2): DS731_15630 (FtsW) [AYA65332.1]; DS731_09715 (RodA) [AYA64248.1]
GT121 (1): DS731_04580 [AYA63337.1]
GTnc (4): DS731_12220 (fragment) [AYA66575.1]; DS731_14855 [AYA66605.1]; DS731_06390 (PseG) (fragment) [AYA63662.1]; DS731_21905 [AYN07652.1]
PL1 (1): DS731_21095 [AYA66299.1]
PL11 (1): DS731_08680 [AYA64061.1]
PL22 (1): DS731_18960 [AYA66677.1]
PL26 (1): DS731_18945 [AYA65921.1]
CE2 (1): DS731_12560 [AYA64771.1]
CE4 (1): DS731_12465 (PuuE) [AYA64755.1]
CE8 (2): DS731_01770 [AYA62834.1]; DS731_15675 [AYA65341.1]
CE8+PL1 (1): DS731_21085 [AYA66297.1]
CE9 (1): DS731_01605 (NagA) [AYA62804.1]
CE11 (1): DS731_15595 [AYA65325.1]
CE12 (1): DS731_01800 [AYA62838.1]
CE12+CE12 (1): DS731_18910 [AYA65916.1]
CE20 (2): DS731_16790 [AYA66633.1]; DS731_16535 [AYA65499.1]
CBM41+CBM48+GH13 (1): DS731_17240 [AYA66645.1]
CBM48+GH13 (3): DS731_15920 [AYA65387.1]; DS731_09605 [AYA64226.1]; DS731_09610 (GlgX) [AYA64227.1]
CBM50 (4): DS731_02475 [AYA62960.1]; DS731_00110 [AYA66393.1]; DS731_03365 [AYA66446.1]; DS731_14635 [AYA65150.1]
CBM67+GH78 (1): DS731_00670 [AYA62631.1]
CBMnc (1): DS731_02310 [AYA62931.1]

The entry described above is Alteromonas sp. RKMC-009.